Path2Models BMID000000141781: Valine, leucine and isoleucine biosynthesis
Organism: Burkholderia sp. (strain CCGE1002)
24 reactions and 41 genes.
The model assigns no subsystems; reactions are grouped by the KEGG pathway of their KEGG reaction, so a group may be only a fragment of its pathway. Arrows are two-way because the pipeline did not curate directions.

- H2O + citraconate(2-) <=> D-erythro-3-methylmalate(2-) in the intracellular. R03898 (EC 4.2.1.35), encoded by BC1002_4332 or BC1002_5203 or BC1002_5205.
- NADH(2-) + CO(2) + 2-oxobutanoate <=> D-erythro-3-methylmalate(2-) + NAD(+) in the intracellular. (2R,3S)-3-methylmalate:NAD+ oxidoreductase (EC 1.1.1.85, 1.1.1.n5), encoded by BC1002_5206.
- H(+) + NADH(2-) + (2S)-2-isopropyl-3-oxosuccinate(2-) <=> NAD(+) + (2R,3S)-3-isopropylmalate(2-) in the intracellular. 3-Isopropylmalate:NAD+ oxidoreductase (EC 1.1.1.85), encoded by BC1002_5206 or MetaCyc_GJ7J_5287_MONOMER.
- (2R,3S)-3-isopropylmalate(2-) <=> 2-isopropylmaleate(2-) + H2O in the intracellular. 3-Isopropylmalate hydro-lyase (EC 4.2.1.33), encoded by BC1002_4332 or BC1002_5203 or BC1002_5205 or MetaCyc_GJ7J_5284_MONOMER or MetaCyc_GJ7J_5286_MONOMER.
- (2S)-2-isopropylmalate(2-) <=> 2-isopropylmaleate(2-) + H2O in the intracellular. 2-Isopropylmalate hydro-lyase (EC 4.2.1.33), encoded by BC1002_4332 or BC1002_5203 or BC1002_5205 or MetaCyc_GJ7J_5284_MONOMER or MetaCyc_GJ7J_5286_MONOMER.
- H(+) + NADH(2-) + NH4(+) + 4-methyl-2-oxopentanoate <=> L-leucine zwitterion + H2O + NAD(+) in the intracellular. L-leucine:NAD+ oxidoreductase (deaminating) (EC 1.4.1.9), encoded by BC1002_2540.
- 4-methyl-2-oxopentanoate + L-glutamate <=> L-leucine zwitterion + 2-oxoglutarate in the intracellular. L-Leucine:2-oxoglutarate aminotransferase (EC 2.6.1.42, 2.6.1.6, 2.6.1.67), encoded by BC1002_2540 or MetaCyc_GJ7J_2591_MONOMER.
- 3-methyl-2-oxobutanoate + L-glutamate <=> L-valine zwitterion + 2-oxoglutarate in the intracellular. L-Valine:2-oxoglutarate aminotransferase (EC 2.6.1.42, 2.6.1.6), encoded by BC1002_2540 or BC1002_1377 or BC1002_2422 or MetaCyc_GJ7J_2591_MONOMER.
- 2-oxoglutarate + L-isoleucine zwitterion <=> (S)-3-methyl-2-oxovalerate + L-glutamate in the intracellular. L-Isoleucine:2-oxoglutarate aminotransferase (EC 2.6.1.42, 2.6.1.67), encoded by BC1002_2540 or MetaCyc_GJ7J_2591_MONOMER.
- H2O + (S)-3-methyl-2-oxovalerate <=> (2R,3R)-2,3-dihydroxy-3-methylpentanoate in the intracellular. (R)-2,3-Dihydroxy-3-methylpentanoate hydro-lyase (EC 4.2.1.9), encoded by BC1002_0706 or BC1002_4596 or BC1002_4658 or BC1002_5935 or BC1002_6314 or MetaCyc_GJ7J_6032_MONOMER or MetaCyc_GJ7J_6409_MONOMER or MetaCyc_GJ7J_3526_MONOMER or MetaCyc_GJ7J_4676_MONOMER or MetaCyc_GJ7J_4738_MONOMER or MetaCyc_GJ7J_712_MONOMER.
- H(+) + (R)-3-hydroxy-3-methyl-2-oxopentanoate + NADPH <=> (2R,3R)-2,3-dihydroxy-3-methylpentanoate + NADP(+) in the intracellular. (R)-2,3-Dihydroxy-3-methylpentanoate:NADP+ oxidoreductase (isomerizing) (EC 1.1.1.86), encoded by BC1002_0943.
- H(+) + 3-hydroxy-3-methyl-2-oxobutanoate + NADPH <=> NADP(+) + 2,3-dihydroxy-3-methylbutanoate in the intracellular. (R)-2,3-Dihydroxy-3-methylbutanoate:NADP+ oxidoreductase (isomerizing) (EC 1.1.1.86), encoded by BC1002_0943.
- 2,3-dihydroxy-3-methylbutanoate <=> H2O + 3-methyl-2-oxobutanoate in the intracellular. 2,3-Dihydroxy-3-methylbutanoate hydro-lyase (EC 4.2.1.9), encoded by BC1002_0706 or BC1002_4596 or BC1002_4658 or BC1002_5935 or BC1002_6314 or MetaCyc_GJ7J_6032_MONOMER or MetaCyc_GJ7J_6409_MONOMER or MetaCyc_GJ7J_3526_MONOMER or MetaCyc_GJ7J_4676_MONOMER or MetaCyc_GJ7J_4738_MONOMER or MetaCyc_GJ7J_712_MONOMER.
- H2O + acetyl-CoA(4-) + 3-methyl-2-oxobutanoate <=> H(+) + CoA + (2S)-2-isopropylmalate(2-) in the intracellular. acetyl-CoA:3-methyl-2-oxobutanoate C-acetyltransferase (thioester-hydrolysing, carboxymethyl-forming) (EC 2.3.3.13, 4.1.3.12), encoded by BC1002_0946 or BC1002_1973 or MetaCyc_GJ7J_955_MONOMER or MetaCyc_GJ7J_2006_MONOMER.
- 3-methyl-2-oxobutanoate + L-alanine zwitterion <=> L-valine zwitterion + pyruvate in the intracellular. L-Valine:pyruvate aminotransferase (EC 2.6.1.66), encoded by BC1002_1377 or BC1002_2422 or BC1002_2540.
- H(+) + 2-oxobutanoate + pyruvate <=> (S)-2-hydroxy-2-ethyl-3-oxobutanoate + CO(2) in the intracellular. pyruvate:2-oxobutanoate acetaldehydetransferase (decarboxylating) (EC 2.2.1.6, 4.1.3.18), encoded by BC1002_0876 or BC1002_0941 or BC1002_0942 or BC1002_3090 or BC1002_3374 or MetaCyc_GJ7J_950_MONOMER or MetaCyc_GJ7J_951_MONOMER.
- (S)-2-hydroxy-2-ethyl-3-oxobutanoate <=> (R)-3-hydroxy-3-methyl-2-oxopentanoate in the intracellular. (S)-2-Aceto-2-hydroxybutanoate:NADP+ oxidoreductase (isomerizing) (EC 1.1.1.86, 5.4.99.3), encoded by BC1002_0943.
- H(+) + 2 pyruvate <=> CO(2) + 2-acetyllactate in the intracellular. pyruvate:pyruvate acetaldehydetransferase (decarboxylating) (EC 2.2.1.6, 4.1.3.18), encoded by BC1002_0876 or BC1002_0941 or BC1002_0942 or BC1002_3090 or BC1002_3374 or MetaCyc_GJ7J_950_MONOMER or MetaCyc_GJ7J_951_MONOMER.
- 3-hydroxy-3-methyl-2-oxobutanoate <=> 2-acetyllactate in the intracellular. 2-Acetolactate methylmutase (EC 1.1.1.86, 5.4.99.3), encoded by BC1002_0943.
- H(+) + (2S)-2-isopropyl-3-oxosuccinate(2-) <=> CO(2) + 4-methyl-2-oxopentanoate in the intracellular. R01652 (EC 1.1.1.85), encoded by BC1002_5206.
- H(+) + NADH(2-) + NH4(+) + 3-methyl-2-oxobutanoate <=> L-valine zwitterion + H2O + NAD(+) in the intracellular. L-Valine:NAD+ oxidoreductase(deaminating) (EC 1.4.1.23, 1.4.1.9), encoded by BC1002_1377 or BC1002_2422 or BC1002_2540.
- H2O + L-isoleucine zwitterion + NAD(+) <=> H(+) + NADH(2-) + NH4(+) + (S)-3-methyl-2-oxovalerate in the intracellular. L-Isoleucine:NAD+ oxidoreductase(deaminating) (EC 1.4.1.9), encoded by BC1002_2540.
- NH4(+) + 2-oxobutanoate <=> L-threonine zwitterion in the intracellular. L-threonine ammonia-lyase (2-oxobutanoate-forming) (EC 4.3.1.19), encoded by BC1002_0365 or BC1002_1439 or BC1002_1649 or BC1002_2328 or BC1002_4551 or BC1002_4849 or MetaCyc_GJ7J_1673_MONOMER.
- H2O + citraconate(2-) <=> D-citramalate(2-) in the intracellular. (R)-2-Methylmalate hydro-lyase (EC 4.2.1.35), encoded by BC1002_4332 or BC1002_5203 or BC1002_5205.

Genes: BC1002_0365, BC1002_1439, BC1002_1649, BC1002_2328, BC1002_4551, BC1002_4849, MetaCyc_GJ7J_1673_MONOMER, BC1002_2540, BC1002_1377, BC1002_2422, MetaCyc_GJ7J_2591_MONOMER, BC1002_4332, BC1002_5203, BC1002_5205, BC1002_5206, BC1002_0943, MetaCyc_GJ7J_5284_MONOMER, MetaCyc_GJ7J_5286_MONOMER, MetaCyc_GJ7J_5287_MONOMER, BC1002_0946, BC1002_1973, MetaCyc_GJ7J_955_MONOMER, MetaCyc_GJ7J_2006_MONOMER, BC1002_0706, BC1002_4596, BC1002_4658, BC1002_5935, BC1002_6314, MetaCyc_GJ7J_6032_MONOMER, MetaCyc_GJ7J_6409_MONOMER, MetaCyc_GJ7J_3526_MONOMER, MetaCyc_GJ7J_4676_MONOMER, MetaCyc_GJ7J_4738_MONOMER, MetaCyc_GJ7J_712_MONOMER, BC1002_0876, BC1002_0941, BC1002_0942, BC1002_3090, BC1002_3374, MetaCyc_GJ7J_950_MONOMER, MetaCyc_GJ7J_951_MONOMER